Isopentenyl diphosphate biosynthesis via DXP pathway in Duncaniella muris

Class: Isoprenoid biosynthesis. Proteins placed by automatic annotation (unreviewed entries).

Sub-pathway: isopentenyl diphosphate from 1-deoxy-D-xylulose 5-phosphate
Step 1 of 6: 1-deoxy-D-xylulose-5-phosphate reductoisomerase (EC 1.1.1.267). Genes: dxr (C5O23_01880, A0A2V1IM12)
  2-C-methyl-D-erythritol 4-phosphate + NADP(+) = 1-deoxy-D-xylulose 5-phosphate + NADPH + H(+) [RHEA:13717]
Step 2 of 6: 2-C-methyl-D-erythritol 4-phosphate cytidylyltransferase (EC 2.7.7.60). Genes: ispD (C5O23_09520, A0A2V1IJX1)
  2-C-methyl-D-erythritol 4-phosphate + CTP + H(+) = 4-CDP-2-C-methyl-D-erythritol + diphosphate [RHEA:13429]
Step 3 of 6: 4-(cytidine 5'-diphospho)-2-C-methyl-D-erythritol kinase (EC 2.7.1.148). Genes: ispE (C5O23_05735, A0A2V1IKH5)
  4-CDP-2-C-methyl-D-erythritol + ATP = 4-CDP-2-C-methyl-D-erythritol 2-phosphate + ADP + H(+) [RHEA:18437]
Step 4 of 6: 2-C-methyl-D-erythritol 2,4-cyclodiphosphate synthase (EC 4.6.1.12). Genes: ispF (C5O23_11595, A0A2V1IKU9)
  4-CDP-2-C-methyl-D-erythritol 2-phosphate = 2-C-methyl-D-erythritol 2,4-cyclic diphosphate + CMP [RHEA:23864]
Step 5 of 6: (E)-4-hydroxy-3-methylbut-2-enyl-diphosphate synthase (flavodoxin) (EC 1.17.7.3); (E)-4-hydroxy-3-methylbut-2-enyl-diphosphate synthase (ferredoxin) (EC 1.17.7.1). Genes: ispG (C5O23_10315, A0A2V1ING2)
  (2E)-4-hydroxy-3-methylbut-2-enyl diphosphate + oxidized [flavodoxin] + H2O + 2 H(+) = 2-C-methyl-D-erythritol 2,4-cyclic diphosphate + reduced [flavodoxin] [RHEA:43604]
  (2E)-4-hydroxy-3-methylbut-2-enyl diphosphate + 2 oxidized [2Fe-2S]-[ferredoxin] + H2O = 2-C-methyl-D-erythritol 2,4-cyclic diphosphate + 2 reduced [2Fe-2S]-[ferredoxin] + H(+) [RHEA:26119]
Step 6 of 6: 4-hydroxy-3-methylbut-2-enyl diphosphate reductase (EC 1.17.7.4). Genes: ispH (C5O23_11420, A0A2V1IJD6)
  isopentenyl diphosphate + 2 oxidized [2Fe-2S]-[ferredoxin] + H2O = (2E)-4-hydroxy-3-methylbut-2-enyl diphosphate + 2 reduced [2Fe-2S]-[ferredoxin] + 2 H(+) [RHEA:24488]
  dimethylallyl diphosphate + 2 oxidized [2Fe-2S]-[ferredoxin] + H2O = (2E)-4-hydroxy-3-methylbut-2-enyl diphosphate + 2 reduced [2Fe-2S]-[ferredoxin] + 2 H(+) [RHEA:24825]
